Organism: Lentzea waywayandensis. Proteins placed by automatic annotation (unreviewed entries).

Sub-pathway: cob(II)yrinate a,c-diamide from precorrin-2 (aerobic route)
Step 9 of 10: hydrogenobyrinic acid a,c-diamide synthase (glutamine-hydrolyzing) (EC 6.3.5.9). Genes: cobB (SAMN04488564_105564, A0A1I6EU94)
  hydrogenobyrinate + 2 L-glutamine + 2 ATP + 2 H2O = hydrogenobyrinate a,c-diamide + 2 L-glutamate + 2 ADP + 2 phosphate + 2 H(+) [RHEA:12544]

Sub-pathway: adenosylcobalamin from cob(II)yrinate a,c-diamide
Step 2 of 7: corrinoid adenosyltransferase (EC 2.5.1.17). Genes: SAMN04488564_103701 (A0A1I6E2Q8)
  2 cob(II)alamin + reduced [electron-transfer flavoprotein] + 2 ATP = 2 adenosylcob(III)alamin + 2 triphosphate + oxidized [electron-transfer flavoprotein] + 3 H(+) [RHEA:28671]
  2 cob(II)yrinate a,c diamide + reduced [electron-transfer flavoprotein] + 2 ATP = 2 adenosylcob(III)yrinate a,c-diamide + 2 triphosphate + oxidized [electron-transfer flavoprotein] + 3 H(+) [RHEA:11528]
Step 5 of 7: adenosylcobinamide-phosphate guanylyltransferase (EC 2.7.7.62); adenosylcobinamide kinase (EC 2.7.1.156). Genes: SAMN04488564_107226 (A0A1I6F1Z8)
  adenosylcob(III)inamide phosphate + GTP + H(+) = adenosylcob(III)inamide-GDP + diphosphate [RHEA:22712]
  adenosylcob(III)inamide + GTP = adenosylcob(III)inamide phosphate + GDP + H(+) [RHEA:15765]
  adenosylcob(III)inamide + ATP = adenosylcob(III)inamide phosphate + ADP + H(+) [RHEA:15769]
Step 7 of 7: adenosylcobinamide-GDP ribazoletransferase (EC 2.7.8.26). Genes: cobS (SAMN04488564_107228, A0A1I6F1W8)
  alpha-ribazole 5'-phosphate + adenosylcob(III)inamide-GDP = adenosylcob(III)alamin 5'-phosphate + GMP + H(+) [RHEA:23560]
  alpha-ribazole + adenosylcob(III)inamide-GDP = adenosylcob(III)alamin + GMP + H(+) [RHEA:16049]

Not placed at a step:
Other members. Genes: cobQ (SAMN04488564_105606, A0A1I6EUK6), SAMN04488564_105563 (A0A1I6EUQ7), SAMN04488564_10825 (A0A1I6F3Y4), SAMN04488564_10823 (A0A1I6F433), SAMN04488564_10826 (A0A1I6F448), SAMN04488564_10822 (A0A1I6F450), SAMN04488564_10824 (A0A1I6F4N9), cobD (SAMN04488564_11053, A0A1I6F989)

Pathway: adenosylcobalamin biosynthesis (cofactor biosynthesis) in Lentzea waywayandensis.
